L-histidine biosynthesis in Nicotiana sylvestris

Class: Amino-acid biosynthesis. Proteins placed by automatic annotation (unreviewed entries).

Sub-pathway: L-histidine from 5-phospho-alpha-D-ribose 1-diphosphate
Step 1 of 9: ATP phosphoribosyltransferase (EC 2.4.2.17). Genes: LOC104248750 (A0A1U7YJQ9)
  1-(5-phospho-beta-D-ribosyl)-ATP + diphosphate = 5-phospho-alpha-D-ribose 1-diphosphate + ATP [RHEA:18473]
Step 3 of 9: phosphoribosyl-AMP cyclohydrolase (EC 3.5.4.19); phosphoribosyl-ATP diphosphatase (EC 3.6.1.31). Genes: LOC104249529 (A0A1U7YMC7)
  1-(5-phospho-beta-D-ribosyl)-5'-AMP + H2O = 1-(5-phospho-beta-D-ribosyl)-5-[(5-phospho-beta-D-ribosylamino)methylideneamino]imidazole-4-carboxamide [RHEA:20049]
  1-(5-phospho-beta-D-ribosyl)-ATP + H2O = 1-(5-phospho-beta-D-ribosyl)-5'-AMP + diphosphate + H(+) [RHEA:22828]
Step 4 of 9: 1-(5-phosphoribosyl)-5-[(5-phosphoribosylamino)methylideneamino]imidazole-4-carboxamide isomerase (EC 5.3.1.16). Genes: LOC104232032 (A0A1U7XAI3)
  1-(5-phospho-beta-D-ribosyl)-5-[(5-phospho-beta-D-ribosylamino)methylideneamino]imidazole-4-carboxamide = 5-[(5-phospho-1-deoxy-D-ribulos-1-ylimino)methylamino]-1-(5-phospho-beta-D-ribosyl)imidazole-4-carboxamide [RHEA:15469]
Step 5 of 9: imidazole glycerol-phosphate synthase (EC 4.3.2.10); glutaminase (EC 3.5.1.2). Genes: LOC104224117 (A0A1U7W5W6)
  5-[(5-phospho-1-deoxy-D-ribulos-1-ylimino)methylamino]-1-(5-phospho-beta-D-ribosyl)imidazole-4-carboxamide + L-glutamine = D-erythro-1-(imidazol-4-yl)glycerol 3-phosphate + 5-amino-1-(5-phospho-beta-D-ribosyl)imidazole-4-carboxamide + L-glutamate + H(+) [RHEA:24793]
  L-glutamine + H2O = L-glutamate + NH4(+) [RHEA:15889]
Step 6 of 9: imidazoleglycerol-phosphate dehydratase (EC 4.2.1.19). Genes: LOC104223645 (A0A1U7WGQ2)
  D-erythro-1-(imidazol-4-yl)glycerol 3-phosphate = 3-(imidazol-4-yl)-2-oxopropyl phosphate + H2O [RHEA:11040]
Step 8 of 9: histidinol-phosphatase (EC 3.1.3.15). Genes: LOC104216633 (A0A1U7VJD6)
  L-histidinol phosphate + H2O = L-histidinol + phosphate [RHEA:14465]
Step 9 of 9: histidinol dehydrogenase (EC 1.1.1.23). Genes: LOC104244158 (A0A1U7Y3U7), LOC104249467 (A0A1U7YJD5)
  L-histidinol + 2 NAD(+) + H2O = L-histidine + 2 NADH + 3 H(+) [RHEA:20641]
